Type VI secretion system in Anabaena cylindrica PCC 7122

Genome GCF_000317695.1 (Cyanobacteriota); 1 of 25 orthologous groups present.

- TssI, Type VI secretion system spike component VgrG/TssI (COG3501): ANACY_RS00960 (WP_015212459.1, 235 aa)
Not found in this genome: TssA (COG3515), TssB (COG3516), TssC (COG3517), TssD (COG3157), TssE (COG3518), TssF (COG3519), TssG (COG3520), TssJ (COG3521), TssK (COG3522), TssL (COG3455), TssM (COG3523), TssN (COG6047), TssO (COG6048), Fha1 (COG3456), PAAR (COG4104), TagF (COG3913), TagJ (COG4455), TagO (COG6040), Tai4 (COG6045), Tsi6 (COG6042), Tsi6 (COG6043), TsiV (COG6046), Tae4 (COG6044), VasL (COG6041)
